Organism: Candidatus Protofrankia datiscae. Proteins placed by automatic annotation (unreviewed entries).

Sub-pathway: 1,4-dihydroxy-2-naphthoate from chorismate
Step 6 of 7: 1,4-dihydroxy-2-naphthoyl-CoA synthase (EC 4.1.3.36). Genes: menB (FsymDg_2021, F8AXG4)
  2-succinylbenzoyl-CoA + H(+) = 1,4-dihydroxy-2-naphthoyl-CoA + H2O [RHEA:26562]

Pathway: 1,4-dihydroxy-2-naphthoate biosynthesis (quinol/quinone metabolism) in Candidatus Protofrankia datiscae.
